Organism: Ananas comosus
Source: MapMan bin assignment (PLAZA 5.0)

TKL kinase superfamily (442):
Aco010471, LOC109719560, LOC109708926, Aco023896, Aco011370, Aco015244, Aco003902, Aco008848, LOC109712649, LOC109728572, Aco019497, LOC109712069, Aco018669, Aco004315, LOC109724011, Aco031782, LOC109703490, Aco014517, LOC109717764, LOC109703550, LOC109724042, LOC109717259, Aco012932, LOC109706939, LOC109710054,
LOC109724237, LOC109728143, LOC109720161, Aco016509, Aco016201, LOC109712524, LOC109723715, LOC109708395, LOC109727625, Aco017737, Aco005689, Aco002675, LOC109724792, LOC109721822, Aco015231, Aco013416, Aco008603, LOC109721261, Aco018219, LOC109722521, LOC109720237, Aco006025, LOC109728658, LOC109715994, Aco015802,
Aco011559, Aco005541, LOC109727906, LOC109710438, LOC109724863, LOC109728356, LOC109711212, LOC109720460, LOC109725639, Aco012123, LOC109724621, Aco021383, Aco016604, LOC109726157, Aco026581, LOC109719362, Aco010011, Aco021993, Aco004384, LOC109712164, LOC109726179, Aco004856, Aco005823, LOC109713917, LOC109717433,
Aco007916, Aco008610, Aco025759, LOC109722345, Aco008248, LOC109715198, Aco024378, LOC109723479, Aco015287, Aco015805, LOC109726606, LOC109722722, LOC109709467, Aco003076, LOC109709392, LOC109707045, Aco016410, Aco016595, LOC109717301, Aco028721, LOC109707424, Aco017090, Aco004658, LOC109724302, Aco007154,
LOC109717891, LOC109711492, Aco001558, Aco024003, LOC109707083, Aco011837, Aco000697, LOC109711078, Aco002424, LOC109711789, LOC109715083, LOC109716434, Aco007409, Aco006559, Aco003063, Aco014155, LOC109718459, Aco000387, LOC109710139, LOC109723223, Aco001667, LOC109721997, LOC109710990, LOC109715282, LOC109728913,
LOC109715364, LOC109719998, Aco014798, Aco004296, LOC109728251, LOC109722393, LOC109722420, LOC109710809, LOC109711018, Aco024620, LOC109727448, LOC109718348, LOC109724507, Aco011580, Aco001484, Aco014436, Aco017692, Aco011034, LOC109725289, LOC109719747, Aco026375, Aco018064, Aco006620, Aco021385, Aco021703,
LOC109715877, Aco011412, Aco004119, LOC109724718, LOC109726326, LOC109712409, Aco014466, Aco014550, Aco019962, Aco023274, Aco006170, LOC109714452, LOC109725661, LOC109716849, Aco009362, Aco007599, LOC109721006, Aco020615, Aco030551, LOC109720252, LOC109729003, Aco027090, Aco026421, LOC109721217, Aco006512,
Aco009694, LOC109710759, LOC109708960, Aco005890, Aco009518, LOC109711968, Aco009845, LOC109719393, LOC109719075, Aco009877, Aco007707, LOC109727582, Aco000964, LOC109709574, LOC109724608, LOC109706493, Aco021964, Aco014904, LOC109714159, Aco001333, LOC109713153, LOC109716803, LOC109719308, Aco007358, LOC109725100,
LOC109713074, Aco002557, Aco009853, LOC109723483, Aco008481, LOC109703609, LOC109720820, LOC109708315, LOC109710403, LOC109727790, Aco015389, Aco018430, LOC109718584, LOC109706532, Aco004078, LOC109714365, Aco026431, LOC109709676, Aco004994, Aco007136, LOC109726955, Aco019627, Aco009964, Aco001451, Aco008069,
Aco001035, LOC109708410, Aco014462, LOC109707992, Aco015064, Aco018845, LOC109715199, LOC109720212, LOC109728212, Aco003455, Aco012092, Aco010705, Aco015245, LOC109724960, LOC109713369, Aco011324, Aco009739, Aco007481, LOC109728355, LOC109709398, Aco014896, LOC109707006, LOC109707450, Aco012464, Aco010209,
LOC109724605, Aco009194, Aco011946, Aco011021, Aco014133, LOC109714025, LOC109721346, LOC109727325, Aco000390, Aco004806, LOC109721284, Aco006364, Aco014458, Aco018427, LOC109725806, LOC109706691, LOC109714887, Aco017756, Aco008644, LOC109707896, LOC109725890, Aco011823, Aco009838, LOC109706475, Aco029792,
LOC109726516, Aco001079, LOC109709222, LOC109720434, Aco014821, LOC109716511, LOC109707522, Aco008318, Aco007424, LOC109711281, Aco019476, LOC109707574, LOC109719717, Aco004307, Aco014629, Aco004693, LOC109716790, Aco021489, Aco014789, LOC109715983, LOC109719334, Aco022629, LOC109728098, Aco024336, Aco017041,
Aco003845, LOC109721974, LOC109720924, LOC109723311, Aco016265, Aco015673, Aco011502, Aco011612, LOC109726387, LOC109713439, Aco017453, Aco013932, LOC109707129, Aco030594, LOC109713327, Aco009315, LOC109722419, LOC109725844, Aco018099, Aco013031, Aco018574, LOC109721185, LOC109714144, Aco004306, LOC109725668,
LOC109720747, Aco027970, LOC109720902, Aco007071, Aco022783, Aco009586, Aco013704, LOC109708002, LOC109707015, Aco000815, Aco031071, Aco018421, LOC109722626, LOC109715178, Aco001161, LOC109723228, Aco019697, LOC109718467, Aco003437, Aco000141, LOC109717434, Aco006695, LOC109719191, Aco009870, LOC109722117,
Aco006472, Aco022209, Aco017269, LOC109721824, LOC109719144, Aco000177, LOC109727051, LOC109709243, LOC109722855, Aco022062, Aco004805, LOC109708819, Aco022391, LOC109723669, Aco013960, Aco007566, Aco010158, LOC109723650, Aco002132, LOC109727275, Aco014813, Aco021483, Aco003648, LOC109714975, Aco011178,
Aco009311, Aco014164, Aco010615, Aco016615, LOC109715502, Aco009383, LOC109715513, LOC109717067, Aco010263, LOC109707533, Aco029933, LOC109716342, LOC109707456, Aco008608, Aco022630, LOC109726656, Aco008617, Aco024823, Aco011102, LOC109703691, LOC109713071, Aco014440, LOC109712591, LOC109717490, Aco017367,
Aco009110, Aco002345, Aco004308, Aco003537, LOC109724734, LOC109725158, Aco018429, LOC109724221, LOC109724883, Aco010104, Aco008616, Aco003345, Aco008478, Aco014392, LOC109726937, Aco005904, Aco029183, Aco007177, Aco014435, LOC109717311, LOC109720518, Aco025724, Aco009860, LOC109718087, Aco027705,
LOC109728905, Aco005595, Aco000489, LOC109706704, Aco028002, LOC109707520, Aco013318, LOC109709468, Aco018791, Aco014357, LOC109723475, Aco002116, Aco003410, LOC109716005, Aco003435, Aco000483, Aco005957

Kinase (2):
Aco011661, Aco021270

Kinase (1):
- Aco017176

Bifunctional kinase and mRNA endoribonuclease (2):
- Aco015782
- Aco015785

Kinase (6):
Aco025801, LOC109720810, Aco000752, LOC109725401, Aco015292, Aco000924

Kinase (4):
Aco000786, Aco005210, Aco018264, LOC109715521

Kinase (1):
- LOC109711067 (SCY1-like protein 2)

Kinase (1):
- Aco028691

Kinase (6):
Aco030295, Aco001795, Aco001414, Aco002406, LOC109707962, Aco016850

Kinase (1):
LOC109726625

Kinase (1):
- LOC109718818 (wee1-like protein kinase)

STE kinase superfamily (30):
Aco002277, Aco005640, Aco007550, Aco008557, Aco009956, Aco011611, Aco012539, Aco012741, Aco012958, Aco015939, Aco016782, Aco017310, Aco019429, Aco019577, Aco023588, Aco030612, LOC109706845, LOC109706847, LOC109707292, LOC109707735, LOC109708082, LOC109708618, LOC109710031, LOC109711112, LOC109711277,
LOC109712838, LOC109714982, LOC109722434, LOC109725556, LOC109726583

Kinase (2):
Aco009725, Aco021939

Atypical kinase (3):
LOC109711865, Aco020365, LOC109710991

Atypical kinase (16):
Aco000259, Aco001152, Aco003331, Aco004545, Aco006997, Aco008274, Aco010153, Aco010171, Aco012556, Aco018595, Aco022968, Aco026577, LOC109706472, LOC109715459, LOC109720539, LOC109724318

Bifunctional cGMP-dependent kinase and phosphatase (1):
- Aco000323

Tyrosine phosphatase (PTP) superfamily (8):
Aco023491, LOC109711056, LOC109711259, LOC109718945, LOC109722885, LOC109723138, LOC109723565, LOC109724974

Serine/threonine phosphatase superfamily (86):
Aco009335 Aco004898 LOC109720292 Aco015432 Aco007749 LOC109711568 LOC109721902 Aco000895 Aco012506 LOC109717479 LOC109715268 LOC109717688 LOC109727666 Aco026090 LOC109723899 LOC109726423 LOC109711777 Aco018967 LOC109706552 LOC109715217 LOC109710536 LOC109720371 LOC109717442 Aco015205 Aco021516
Aco023383 Aco025772 LOC109726802 LOC109707493 LOC109719049 Aco008538 LOC109707330 Aco005948 LOC109716365 LOC109723447 Aco000217 LOC109709262 LOC109719485 Aco002498 Aco009036 Aco001304 Aco014378 Aco009938 LOC109715743 LOC109726624 Aco021495 LOC109716335 Aco009151 LOC109703782 Aco015203
Aco009788 LOC109716983 LOC109722436 Aco001412 LOC109715214 Aco006836 LOC109710417 Aco018810 Aco013715 LOC109720630 LOC109716735 Aco012497 LOC109723588 LOC109706029 LOC109714565 Aco010456 Aco005032 Aco004079 Aco012801 Aco005663 Aco007365 LOC109717904 Aco004403 Aco006977 LOC109725519
Aco028021 LOC109709591 LOC109723004 Aco003099 Aco010213 LOC109722031 LOC109711912 LOC109713507 Aco027147 LOC109709176 LOC109709260

Aspartate phosphatase superfamily (13):
- Aco025501
- Aco017679
- Aco000476
- Aco020882
- LOC109709159 (uncharacterized LOC109709159)
- LOC109716694 (CTD small phosphatase-like protein)
- LOC109719220 (CTD small phosphatase-like protein 2-B)
- Aco016344
- Aco006216
- Aco017813
- Aco007043
- LOC109720449 (CTD small phosphatase-like protein 2)
- Aco011257

Dual-specifity phosphatase families (7):
Aco001488, Aco003568, Aco007272, LOC109709346, LOC109711836, LOC109719153, LOC109728417

CMGC kinase superfamily (71):
- Aco000399
- Aco000687
- Aco001924
- Aco003380
- Aco003499
- Aco003624
- Aco003712
- Aco004285
- Aco004328
- Aco004495
- Aco004880
- Aco005426
- Aco005929
- Aco007044
- Aco008540
- Aco008550
- Aco010006
- Aco011277
- Aco011644
- Aco012359
- Aco012386
- Aco013024
- Aco013236
- Aco015483
- Aco015562
- Aco016511
- Aco017019
- Aco017027
- Aco017047
- Aco017235
- Aco017361
- Aco017626
- Aco018288
- Aco019467
- Aco020456
- Aco020652
- Aco021007
- Aco021715
- Aco022519
- Aco023527
- Aco024034
- Aco024490
- Aco025667
- Aco027732
- Aco028822
- LOC109706833 (cyclin-dependent kinase C-2)
- LOC109707189 (SRSF protein kinase 1-like)
- LOC109707884 (casein kinase II subunit beta-1-like)
- LOC109710167 (serine/threonine-protein kinase AFC2)
- LOC109710320 (cyclin-dependent kinase 17-like)
- LOC109710538 (probable serine/threonine-protein kinase At1g54610)
- LOC109710829 (shaggy-related protein kinase eta-like)
- LOC109711428 (probable serine/threonine-protein kinase At1g54610)
- LOC109711783 (serine/threonine-protein kinase prpf4B)
- LOC109713655 (mitogen-activated protein kinase 6)
- LOC109713777 (shaggy-related protein kinase NtK-1-like)
- LOC109716714 (cyclin-dependent kinase F-1)
- LOC109716877 (mitogen-activated protein kinase 9-like)
- LOC109717280 (mitogen-activated protein kinase 10-like)
- LOC109718170 (mitogen-activated protein kinase 15-like)
- LOC109719546 (cyclin-dependent kinase B1-1)
- LOC109720076 (shaggy-related protein kinase alpha)
- LOC109721310 (uncharacterized LOC109721310)
- LOC109722158 (mitogen-activated protein kinase 10-like)
- LOC109722229 (serine/threonine-protein kinase STN7, chloroplastic)
- LOC109724020 (mitogen-activated protein kinase 5)
- LOC109724436 (shaggy-related protein kinase alpha-like)
- LOC109725485 (cyclin-dependent kinase B2-1-like)
- LOC109726137 (casein kinase II subunit beta-3-like)
- LOC109726431 (probable serine/threonine-protein kinase At1g54610)
- LOC109728276 (serine/threonine-protein kinase STN8, chloroplastic)

CK kinase superfamily (15):
Aco000324, Aco005992, Aco007751, Aco015169, Aco015923, Aco026826, LOC109708862, LOC109709922, LOC109715220, LOC109715486, LOC109716306, LOC109716424, LOC109717573, LOC109722193, LOC109727299

CAMK kinase superfamily (68):
Aco001549, Aco001734, Aco002197, Aco002215, Aco003225, Aco004026, Aco004065, Aco004323, Aco004925, Aco005906, Aco006066, Aco006649, Aco006700, Aco006820, Aco007047, Aco007281, Aco007507, Aco007586, Aco007887, Aco008201, Aco008755, Aco009035, Aco009208, Aco009876, Aco010095,
Aco010202, Aco010407, Aco011646, Aco011911, Aco014260, Aco015525, Aco017451, Aco017707, Aco017791, Aco019258, Aco021653, Aco022369, Aco022525, Aco023419, Aco024571, LOC109705502, LOC109705783, LOC109706658, LOC109708156, LOC109708703, LOC109708873, LOC109709018, LOC109709047, LOC109709545, LOC109712578,
LOC109713824, LOC109715480, LOC109715490, LOC109716466, LOC109716556, LOC109717641, LOC109719061, LOC109719368, LOC109719830, LOC109720972, LOC109723030, LOC109723304, LOC109724035, LOC109724176, LOC109726674, LOC109727459, LOC109727855, LOC109728539

AGC kinase superfamily (18):
- Aco000460
- Aco000718
- Aco000782
- Aco003479
- Aco004764
- Aco007752
- Aco008675
- Aco009887
- Aco010575
- Aco011233
- Aco012305
- Aco016701
- LOC109706800 (serine/threonine-protein kinase D6PKL2)
- LOC109711702 (serine/threonine-protein kinase D6PK-like)
- LOC109716051 (serine/threonine-protein kinase AGC1-7-like)
- LOC109723903 (serine/threonine-protein kinase AtPK2/AtPK19-like)
- LOC109724714 (serine/threonine-protein kinase D6PK-like)
- LOC109726731 (serine/threonine-protein kinase D6PKL1-like)

Kinase (2):
LOC109709855, LOC109712381

Kinase (1):
- Aco009019

Kinase (1):
Aco004258

MapMan bin: Protein modification > phosphorylation
Identifier: 18.4
Parent bin: Protein modification
Child terms with annotated genes: Protein modification > phosphorylation > TKL protein kinase superfamily (442); Protein modification > phosphorylation > protein kinase (CDC7) (2); Protein modification > phosphorylation > protein kinase (Haspin) (1); Protein modification > phosphorylation > bifunctional protein kinase and mRNA endoribonuclease (IRE) (2); Protein modification > phosphorylation > protein kinase (NAK) (6); Protein modification > phosphorylation > protein kinase (NEK) (4); Protein modification > phosphorylation > protein kinase (SCY1) (1); Protein modification > phosphorylation > protein kinase (TTK) (1); Protein modification > phosphorylation > protein kinase (ULK) (6); Protein modification > phosphorylation > protein kinase (VPS15) (1); Protein modification > phosphorylation > protein kinase (WEE) (1); Protein modification > phosphorylation > STE protein kinase superfamily (30); Protein modification > phosphorylation > protein kinase (TLK) (2); Protein modification > phosphorylation > atypical protein kinase (RIO) (3); Protein modification > phosphorylation > atypical protein kinase (ABC1) (16); Protein modification > phosphorylation > bifunctional cGMP-dependent protein kinase and phosphatase (PKG) (1); Protein modification > phosphorylation > protein tyrosine phosphatase (PTP) superfamily (8); Protein modification > phosphorylation > protein serine/threonine phosphatase superfamily (86); Protein modification > phosphorylation > protein aspartate phosphatase superfamily (13); Protein modification > phosphorylation > protein dual-specifity phosphatase families (7); Protein modification > phosphorylation > CMGC protein kinase superfamily (71); Protein modification > phosphorylation > CK protein kinase superfamily (15); Protein modification > phosphorylation > CAMK protein kinase superfamily (68); Protein modification > phosphorylation > AGC protein kinase superfamily (18); Protein modification > phosphorylation > protein kinase (Aurora) (2); Protein modification > phosphorylation > protein kinase (BUB) (1); Protein modification > phosphorylation > protein kinase (BUD32) (1)
